Toll Like Receptor 5 (TLR5) Cascade

Organism: Caenorhabditis elegans
Source: Reactome R-CEL-168176; GO: toll-like receptor 5 signaling pathway (GO:0034146)

Inferred computationally, by protein orthology, from the curated human pathway; names of forms and residue numbers follow that pathway's proteins.

PMID: 11323673, 11489966

Parent pathway: Toll-like Receptor Cascades
Sub-pathways:
- MyD88 cascade initiated on plasma membrane

Members (sub-pathways included) (28): C49C3.10, F28C10.3, Y51B9A.9, atf-7, crh-1, fos-1, jkk-1, jnk-1, kgb-1, kgb-2, lip-1, mak-1, mak-2, mek-1, mkk-4, mpk-1, mpk-2, pmk-1, pmk-2, pmk-3, rskn-1, rskn-2, sek-1, sek-3, sek-4, sek-5, strd-1, zip-11